Organism: Gluconacetobacter asukensis. Proteins placed by automatic annotation (unreviewed entries).

Sub-pathway: L-tryptophan from chorismate
Step 1 of 5: anthranilate synthase (EC 4.1.3.27). Genes: trpE (HLH35_07390, A0A7W4P2P0)
  chorismate + L-glutamine = anthranilate + pyruvate + L-glutamate + H(+) [RHEA:21732]
Step 2 of 5: anthranilate phosphoribosyltransferase (EC 2.4.2.18). Genes: trpD (HLH35_07380, A0A7W4P1N0)
  N-(5-phospho-beta-D-ribosyl)anthranilate + diphosphate = 5-phospho-alpha-D-ribose 1-diphosphate + anthranilate [RHEA:11768]
Step 3 of 5: phosphoribosylanthranilate isomerase (EC 5.3.1.24). Genes: trpF (HLH35_03270, A0A7W4P1X3)
  N-(5-phospho-beta-D-ribosyl)anthranilate = 1-(2-carboxyphenylamino)-1-deoxy-D-ribulose 5-phosphate [RHEA:21540]
Step 4 of 5: indole-3-glycerol-phosphate synthase (EC 4.1.1.48). Genes: trpC (HLH35_07375, A0A7W4NZI8)
  1-(2-carboxyphenylamino)-1-deoxy-D-ribulose 5-phosphate + H(+) = (1S,2R)-1-C-(indol-3-yl)glycerol 3-phosphate + CO2 + H2O [RHEA:23476]
Step 5 of 5: tryptophan synthase (EC 4.2.1.20). Genes: trpB (HLH35_03775, A0A7W4IY96), trpA (HLH35_03770, A0A7W4IYK0)
  (1S,2R)-1-C-(indol-3-yl)glycerol 3-phosphate + L-serine = D-glyceraldehyde 3-phosphate + L-tryptophan + H2O [RHEA:10532]

Pathway: L-tryptophan biosynthesis (amino-acid biosynthesis) in Gluconacetobacter asukensis.
